Type III secretion system in Gluconobacter oxydans DSM 3504

Genome GCF_000583855.1 (Alphaproteobacteria); 4 of 37 orthologous groups present.

- MltE, Lytic murein transglycosylase or regulatory protein (may contain LysM/invasin domain), includes type III secretion system proteins IagB/IpgF/YsaH (COG0741): GLS_RS03925 (WP_041111307.1, 419 aa), GLS_RS07765 (WP_052327529.1, 456 aa), GLS_RS08520 (WP_193363804.1, 654 aa), GLS_RS12375 (WP_041112451.1, 625 aa), GLS_RS12615 (WP_041112484.1, 278 aa)
- SctG, Type III secretion system pilotin YscW/InvH/MxiM, SctG/YbaY family (COG3126): GLS_RS09470 (WP_041112042.1, 246 aa)
- SctN, Flagellar biosynthesis/Type III secretion system ATPase FliI/YscN/InvC/EscN, SctN family (COG1157): GLS_RS09140 (WP_041111990.1, 452 aa)
- SctQ, Flagellar biosynthesis/Type III secretion system protein FliN/YscQ/SpaO/HrcQ, SctQ family (COG1886): GLS_RS02215 (WP_041110883.1, 105 aa)
Not found in this genome: FlgN (COG3418), LcrH (COG6021), LcrQ (COG6030), SctA (COG6009), SctB (COG6010), SctD (COG6011), SctE (COG5613), SctF (COG6012), SctI (COG6013), SctJ (COG4669), SctK (COG6014), SctL (COG1317), SctO (COG6015), SctP (COG6016), SctR (COG4790), SctS (COG4794), SctT (COG4791), SctU (COG4792), SctV (COG4789), SctW (COG6017), SycN (COG6023), TyeA (COG6024), YlqH (COG2257), YopE (COG6025), YopH (COG5599), YopM (COG4886), YopP (COG6026), YopR (COG6028), YopT (COG6029), YscB (COG6020), YscE (COG6019), YscG (COG6018), YscX (COG6022)
